# MYB119 targets

Organism: Arabidopsis thaliana
Source: PlantRegMap

Targets with a motif in open or footprinted chromatin (183):
ABCB6, ACR1, AGP15, ALPHA-SNAP2, AOP1, APD1, AT1G04030, AT1G04684, AT1G12380, AT1G15140, AT1G15150, AT1G15530, AT1G15540, AT1G16170, AT1G16630, AT1G18550, AT1G20670, AT1G26160, AT1G27060, AT1G30690, AT1G32520, AT1G52750, AT1G54240, AT1G63820, AT1G63830,
AT1G64300, AT1G68110, AT1G68400, AT1G69000, AT1G76110, AT1G77580, AT1G78850, AT1G79510, AT2G20320, AT2G23960, AT2G26050, AT2G33710, AT2G37750, AT2G40720, AT2G41178, AT2G44670, AT2G45780, AT2G46600, AT3G01010, AT3G01015, AT3G03920, AT3G05670, AT3G10030, AT3G10260, AT3G10770,
AT3G10780, AT3G12860, AT3G12870, AT3G12880, AT3G14960, AT3G15548, AT3G15550, AT3G17020, AT3G21620, AT3G26445, AT3G26910, AT3G44850, AT3G50270, AT3G51940, AT3G53380, AT3G53668, AT3G53670, AT3G53930, AT3G58760, AT3G62000, AT3G62220, AT4G01810, AT4G01960, AT4G02800, AT4G12870,
AT4G14370, AT4G14930, AT4G15140, AT4G22120, AT4G23540, AT4G24780, AT4G25320, AT4G26005, AT4G26010, AT4G31830, AT4G31895, AT4G34480, AT4G35725, AT4G35730, AT4G36520, AT4G37880, AT4G39320, AT5G01030, AT5G02730, AT5G04000, AT5G13560, AT5G14700, AT5G16250, AT5G18940, AT5G21950,
AT5G27400, AT5G27410, AT5G42560, AT5G44040, AT5G45700, AT5G46874, AT5G48460, AT5G60930, AT5G60940, AT5G61260, AT5G64730, AT5G66550, AT5G66770, ATMDAR2, BAP2, BCAT3, BGLU15, CAB2, CAT7, CDT1B, CHX9, CSLD5, CYCA1;2, CYP709B2, DAF1,
DAN1, EC1.5, ECT10, ELF9, ENODL15, EXP3, FIP1, FIP2, FMO GS-OX2, FTSH12, GEX3, GLR1.1, GLR5, GLTP1, GLU1, GLX1, GSK1, GSTF3, GSTU22, GT18, HD2C, ILL6, LUT1, MED8, MES16,
MGP3, MLP329, NOI, NRPD7, PAB7, PFA-DSP1, PGK, PHT4;6, PHYLLO, PLDALPHA1, PLE, PMM, PP2A-2, PTR4, PUB17, PYD1, RAN2, RCI2A, RNS1, RPA, SIP4, SOL1, SSL4, TBL22, TET7,
TUA6, TUB8, UGT78D1, UVI4-LIKE, VEL1, VPS2.2, VPS37-1, YSL6

Transcription factor gene: AT5G58850
